# Cellular respiration > oxidative phosphorylation > NADH dehydrogenase complex > module P (proton translocation) > component ND4/NQO13

Organism: Brassica rapa
Source: MapMan bin assignment (PLAZA 5.0)

Genes assigned to this bin (2):
- BraSC177t45766Z
- BraSC77t46648Z

Identifier: 2.4.1.3.4
Parent bin: Cellular respiration > oxidative phosphorylation > NADH dehydrogenase complex > module P (proton translocation)
